TRNA-queuosine biosynthesis in Corynebacterium tuberculostearicum

Class: tRNA modification. Proteins placed by automatic annotation (unreviewed entries).

Member: tRNA-guanosine(34) preQ1 transglycosylase (EC 2.4.2.29). Genes: tgt (JDP02_08645, A0A8I1L9E9)
  7-aminomethyl-7-carbaguanine + guanosine(34) in tRNA = 7-aminomethyl-7-carbaguanosine(34) in tRNA + guanine [RHEA:24104]
